CDP-diacylglycerol biosynthesis in Sphingobacterium puteale

Class: Phospholipid metabolism. Proteins placed by automatic annotation (unreviewed entries).

Sub-pathway: CDP-diacylglycerol from sn-glycerol 3-phosphate
Step 3 of 3: phosphatidate cytidylyltransferase (EC 2.7.7.41). Genes: D7322_16755 (A0A420VVW8), D7322_11760 (A0A420VZ05)
  a 1,2-diacyl-sn-glycero-3-phosphate + CTP + H(+) = a CDP-1,2-diacyl-sn-glycerol + diphosphate [RHEA:16229]
